Organism: Clostridium acidisoli DSM 12555. Proteins placed by automatic annotation (unreviewed entries).

Sub-pathway: L-valine from pyruvate
Step 1 of 4: acetolactate synthase (EC 2.2.1.6). Genes: SAMN02745134_00680 (A0A1W1X4K8), SAMN02745134_02513 (A0A1W1XNU0), SAMN02745134_02512 (A0A1W1XQ48)
  2 pyruvate + H(+) = (2S)-2-acetolactate + CO2 [RHEA:25249]
Step 2 of 4: ketol-acid reductoisomerase (NADP(+)) (EC 1.1.1.86); ketol-acid reductoisomerase [NAD(P)(+)] (EC 1.1.1.383). Genes: ilvC (SAMN02745134_00679, A0A1W1X4V2)
  (2R)-2,3-dihydroxy-3-methylbutanoate + NADP(+) = (2S)-2-acetolactate + NADPH + H(+) [RHEA:22068]
  (2R,3R)-2,3-dihydroxy-3-methylpentanoate + NADP(+) = (S)-2-ethyl-2-hydroxy-3-oxobutanoate + NADPH + H(+) [RHEA:13493]
Step 3 of 4: dihydroxy-acid dehydratase (EC 4.2.1.9). Genes: ilvD (SAMN02745134_00674, A0A1W1X4J8)
  (2R)-2,3-dihydroxy-3-methylbutanoate = 3-methyl-2-oxobutanoate + H2O [RHEA:24809]
  (2R,3R)-2,3-dihydroxy-3-methylpentanoate = (S)-3-methyl-2-oxopentanoate + H2O [RHEA:27694]
Step 4 of 4: branched-chain-amino-acid transaminase (EC 2.6.1.42). Genes: ilvE (SAMN02745134_02769, A0A1W1XRX0)
  L-leucine + 2-oxoglutarate = 4-methyl-2-oxopentanoate + L-glutamate [RHEA:18321]
  L-valine + 2-oxoglutarate = 3-methyl-2-oxobutanoate + L-glutamate [RHEA:24813]
  L-isoleucine + 2-oxoglutarate = (S)-3-methyl-2-oxopentanoate + L-glutamate [RHEA:24801]

Pathway: L-valine biosynthesis (amino-acid biosynthesis) in Clostridium acidisoli DSM 12555.
